# Protein modification > phosphorylation > TKL protein kinase superfamily > LRR-VIII protein kinase families

Organism: Triticum turgidum
Source: MapMan bin assignment (PLAZA 5.0)

Protein modification > phosphorylation > TKL protein kinase superfamily > LRR-VIII protein kinase families > protein kinase (LRR-VIII-1) (21):
TRITD4Av1G068010, TRITD2Bv1G212320, TRITD3Av1G027910, TRITD1Av1G183030, TRITD1Bv1G170760, TRITD3Av1G287150, TRITD3Bv1G192720, TRITD3Bv1G192700, TRITD3Av1G209350, TRITD3Bv1G193660, TRITD3Av1G209370, TRITD3Bv1G032120, TRITD2Av1G250390, TRITD3Av1G210140, TRITD3Bv1G283450, TRITD4Bv1G107650, TRITD1Bv1G171620, TRITD3Av1G210150, TRITD3Bv1G193670, TRITD3Av1G210130, TRITD1Av1G183730

Protein modification > phosphorylation > TKL protein kinase superfamily > LRR-VIII protein kinase families > protein kinase (LRR-VIII-2) (8):
TRITD2Bv1G206930, TRITD2Av1G245460, TRITD2Bv1G207000, TRITD3Bv1G234000, TRITD5Bv1G114130, TRITD2Av1G245470, TRITD4Av1G254000, TRITD5Av1G135050

Identifier: 18.4.1.8
Parent bin: Protein modification > phosphorylation > TKL protein kinase superfamily
Child terms with annotated genes: Protein modification > phosphorylation > TKL protein kinase superfamily > LRR-VIII protein kinase families > protein kinase (LRR-VIII-1) (21); Protein modification > phosphorylation > TKL protein kinase superfamily > LRR-VIII protein kinase families > protein kinase (LRR-VIII-2) (8)
